Nucleotide Salvage Pathway in Xanthobacter autotrophicus Py2
Subsystem of EMBL GEMs Xanthobacter autotrophicus Py2, a genome-scale metabolic model of Xanthobacter autotrophicus Py2. It holds 63 reactions and 52 genes.
The model file names no subsystems; reactions are grouped by the subsystem or pathway that their identifiers have in BiGG, VMH, KEGG or MetaCyc, so a group may be only a fragment of its pathway.

1. Adenosine deaminase (ADA), EC 3.5.4.4
   Adenosine + H+ + H2O => Inosine + Ammonium  (cytosol)
   Genes: WP_012116652.1

2. Insosine kinase (INSK), EC 2.7.1.73
   ATP + Inosine => ADP + H+ + IMP  (cytosol)

3. Adenine deaminase (ADD), EC 3.5.4.2
   Adenine + H+ + H2O => Hypoxanthine + Ammonium  (cytosol)
   Genes: WP_012112901.1

4. Hypoxanthine dehydrogenase (HXAND), EC 1.17.1.4
   H2O + Hypoxanthine + Nicotinamide adenine dinucleotide => H+ + Nicotinamide adenine dinucleotide - reduced + Xanthine  (cytosol)
   Genes: WP_012112667.1 or WP_012114902.1 or WP_012115882.1 or (WP_012115731.1 and WP_012115732.1)

5. Xanthine dehydrogenase (XAND), EC 1.17.1.4
   H2O + Nicotinamide adenine dinucleotide + Xanthine => H+ + Nicotinamide adenine dinucleotide - reduced + Urate  (cytosol)
   Genes: WP_012112667.1 or WP_012114902.1 or WP_012115882.1 or (WP_012115731.1 and WP_012115732.1)

6. Hypoxanthine phosphoribosyltransferase (Hypoxanthine) (HXPRT), EC 2.4.2.8
   Hypoxanthine + 5-Phospho-alpha-D-ribose 1-diphosphate => IMP + Diphosphate  (cytosol)
   Genes: WP_011995702.1

7. Adenylate kinase (ADK1), EC 2.7.4.3
   AMP + ATP <=> 2 ADP  (cytosol)
   Genes: WP_012116748.1

8. Adentylate kinase (GTP) (ADK3), EC 2.7.4.4
   AMP + GTP <=> ADP + GDP  (cytosol)
   Genes: WP_012116748.1

9. Adenylate cyclase (ADNCYC), EC 4.6.1.1
   ATP => CAMP + Diphosphate  (cytosol)
   Genes: WP_012113917.1

10. 3',5'-cyclic-nucleotide phosphodiesterase (PDE1), EC 3.1.4.53
   CAMP + H2O => AMP + H+  (cytosol)
   Genes: WP_012113768.1 or WP_012114173.1 or WP_012116640.1

11. Adenosine kinase (ADNK1), EC 2.7.1.74
   Adenosine + ATP => ADP + AMP + H+  (cytosol)
   Genes: WP_012114585.1 or WP_012116748.1

12. ADPribose diphosphatase (ADPRDP), EC 3.6.1.13
   ADPribose + H2O => AMP + 2 H+ + Alpha-D-Ribose 5-phosphate  (cytosol)
   Genes: WP_012114249.1 or WP_012114607.1 or WP_012114658.1

13. ATP amine hydrolysis (spontaneous) (ATPHs), EC 3.5.4.18
   ATP + H+ + H2O => ITP + Ammonium  (cytosol)
   Genes: none (spontaneous)

14. Adentylate kinase (ITP) (ADK4)
   AMP + ITP <=> ADP + IDP  (cytosol)
   Genes: WP_012116748.1

15. Nucleoside triphosphate pyrophosphorylase (itp) (NTPP9), EC 3.6.1.8
   H2O + ITP => H+ + IMP + Diphosphate  (cytosol)
   Genes: WP_012114556.1

16. Cytosine deaminase (CSND), EC 3.5.4.1
   Cytosine + H+ + H2O => Ammonium + Uracil  (cytosol)
   Genes: WP_012115072.1 or WP_012116026.1

17. Dihydrouracil dehydrogenase (NAD) (DURADx), EC 1.3.1.1
   5,6-dihydrouracil + Nicotinamide adenine dinucleotide <=> H+ + Nicotinamide adenine dinucleotide - reduced + Uracil  (cytosol)

18. Cytidylate kinase (CMP) (CYTK1), EC 2.7.4.25
   ATP + CMP <=> ADP + CDP  (cytosol)
   Genes: WP_012113129.1

19. Nucleoside-diphosphate kinase (ATP:CDP) (NDPK3), EC 2.7.4.6
   ATP + CDP <=> ADP + CTP  (cytosol)
   Genes: WP_012114348.1 or WP_012116748.1

20. Nucleoside triphosphate pyrophosphorylase (ctp) (NTPP4), EC 3.6.1.8
   CTP + H2O => CMP + H+ + Diphosphate  (cytosol)
   Genes: WP_012113497.1 or WP_012114607.1 or WP_012116361.1

21. Ribonucleoside-triphosphate reductase (CTP) (flavodoxin) (RNTR3c)
   CTP + Flavodoxin (reduced) - obsolete => DCTP + H2O + Flavodoxin (oxidized) - obsolete  (cytosol)

22. Nucleoside-diphosphate kinase (ATP:dCDP) (NDPK7), EC 2.7.4.6
   ATP + DCDP <=> ADP + DCTP  (cytosol)
   Genes: WP_012114348.1 or WP_012116748.1

23. Nucleoside triphosphate pyrophosphorylase (dctp) (NTPP3), EC 3.6.1.65
   DCTP + H2O => DCMP + H+ + Diphosphate  (cytosol)
   Genes: WP_012113497.1 or WP_012114607.1 or WP_012116361.1

24. Cytidylate kinase (dCMP) (CYTK2), EC 2.7.4.25
   ATP + DCMP <=> ADP + DCDP  (cytosol)
   Genes: WP_012113129.1

25. Ribonucleoside-diphosphate reductase (CDP) (RNDR3), EC 1.17.4.1
   CDP + Reduced thioredoxin => DCDP + H2O + Oxidized thioredoxin  (cytosol)
   Genes: WP_012115276.1 or WP_012116644.1 or WP_049775973.1

26. Deoxycytidine deaminase (DCYTD), EC 3.5.4.5
   Deoxycytidine + H+ + H2O => Deoxyuridine + Ammonium  (cytosol)
   Genes: WP_012113214.1

27. Deoxyuridine kinase (ATP:Deoxyuridine) (DURIK1), EC 2.7.1.21
   ATP + Deoxyuridine => ADP + DUMP + H+  (cytosol)

28. Thymidylate synthase (TMDS), EC 2.1.1.45
   DUMP + 5,10-Methylenetetrahydrofolate => 7,8-Dihydrofolate + DTMP  (cytosol)
   Genes: WP_012113347.1 or WP_012115489.1

29. DTMP kinase (DTMPK), EC 2.7.4.9
   ATP + DTMP <=> ADP + DTDP  (cytosol)
   Genes: WP_012116294.1

30. Nucleoside-diphosphate kinase (ATP:dTDP) (NDPK4), EC 2.7.4.6
   ATP + DTDP <=> ADP + DTTP  (cytosol)
   Genes: WP_012114348.1 or WP_012116748.1

31. Nucleoside triphosphate pyrophosphorylase (dttp) (NTPP7), EC 3.6.1.19
   DTTP + H2O => DTMP + H+ + Diphosphate  (cytosol)
   Genes: WP_012116361.1

32. Uridylate kinase (dUMP) (URIDK2r), EC 2.7.4.9
   ATP + DUMP <=> ADP + DUDP  (cytosol)
   Genes: WP_012112658.1 or WP_012113129.1 or WP_041577690.1

33. Nucleoside-diphosphate kinase (ATP:dUDP) (NDPK6), EC 2.7.4.6
   ATP + DUDP <=> ADP + DUTP  (cytosol)
   Genes: WP_012114348.1 or WP_012116748.1

34. DUTP diphosphatase (DUTPDP), EC 3.6.1.23
   DUTP + H2O => DUMP + H+ + Diphosphate  (cytosol)
   Genes: WP_011995756.1

35. Diguanylate cyclase (DGUNC)
   2 GTP => 2 Diphosphate + Cyclic diguanosine monophosphate  (cytosol)
   Genes: WP_011995937.1 or WP_011995984.1 or WP_011996060.1 or WP_012113446.1 or WP_012113764.1 or WP_012115116.1 or WP_041575499.1 or WP_081437040.1 or WP_081437074.1 or WP_081437115.1 or WP_081437124.1

36. GTP diphosphohydrolase (GTPH1), EC 3.6.1.5
   GTP + 2 H2O => GMP + 2 H+ + 2 Phosphate  (cytosol)
   Genes: WP_012113674.1

37. Guanylate kinase (GMP:ATP) (GK1), EC 2.7.4.8
   ATP + GMP <=> ADP + GDP  (cytosol)
   Genes: WP_012115113.1

38. GTP amine hydrolysis (spontaneous) (GTPHs)
   GTP + H+ + H2O => Ammonium + XTP  (cytosol)
   Genes: none (spontaneous)

39. Nucleoside triphosphate pyrophosphorylase (xtp) (NTPP11), EC 3.6.1.66
   H2O + XTP => H+ + Diphosphate + Xanthosine 5'-phosphate  (cytosol)
   Genes: WP_012114556.1

40. Guanylate cyclase (GUACYC), EC 4.6.1.2
   GTP => 3',5'-Cyclic GMP + Diphosphate  (cytosol)
   Genes: WP_012113917.1

41. 3',5'-cyclic-nucleotide phosphodiesterase (PDE4), EC 3.1.4.35
   3',5'-Cyclic GMP + H2O => GMP + H+  (cytosol)
   Genes: WP_012113768.1 or WP_012114173.1 or WP_012116640.1

42. Guanine phosphoribosyltransferase (GUAPRT), EC 2.4.2.8
   Guanine + 5-Phospho-alpha-D-ribose 1-diphosphate => GMP + Diphosphate  (cytosol)
   Genes: WP_011995702.1

43. Linear diguanylate phosphodiesterase (LDGUNPD)
   H2O + 5-Phosphoguanylyl(3->5)guanosine => 2 GMP + H+  (cytosol)

44. Nucleoside-diphosphate kinase (ATP:GDP) (NDPK1), EC 2.7.4.6
   ATP + GDP <=> ADP + GTP  (cytosol)
   Genes: WP_012114348.1 or WP_012116748.1

45. Nucleoside-diphosphate kinase (ATP:UDP) (NDPK2), EC 2.7.4.6
   ATP + UDP <=> ADP + UTP  (cytosol)
   Genes: WP_012114348.1 or WP_012116748.1

46. Nucleoside triphosphate pyrophosphorylase (utp) (NTPP8), EC 3.6.1.8
   H2O + UTP => H+ + Diphosphate + UMP  (cytosol)
   Genes: WP_012116361.1

47. 5'-nucleotidase (UMP) (NTD2), EC 3.1.3.5
   H2O + UMP => Phosphate + Uridine  (cytosol)
   Genes: WP_012113922.1

48. UMP kinase (UMPK), EC 2.7.4.4
   ATP + UMP <=> ADP + UDP  (cytosol)
   Genes: WP_012112658.1 or WP_012112659.1 or WP_012113129.1 or WP_041577690.1

49. Nicotinate-nucleotide adenylyltransferase (NNATr), EC 2.7.7.18
   ATP + H+ + Nicotinate D-ribonucleotide <=> Deamino-NAD+ + Diphosphate  (cytosol)
   Genes: WP_049775908.1

50. 5'-nucleotidase (CMP) (NTD4), EC 3.1.3.91
   CMP + H2O => Cytidine + Phosphate  (cytosol)
   Genes: WP_012113922.1

51. Cytidine deaminase (CYTD), EC 3.5.4.5
   Cytidine + H+ + H2O => Ammonium + Uridine  (cytosol)
   Genes: WP_012113214.1

52. Nucleoside triphosphate pyrophosphorylase (gtp) (NTPP2), EC 3.6.1.8
   GTP + H2O => GMP + H+ + Diphosphate  (cytosol)
   Genes: WP_012116361.1

53. Nucleoside triphosphate pyrophosphorylase (atp) (NTPP6), EC 3.6.1.8
   ATP + H2O => AMP + H+ + Diphosphate  (cytosol)
   Genes: WP_012116361.1

54. Ribonucleoside-diphosphate reductase (ADP) (RNDR1), EC 1.17.4.1
   ADP + Reduced thioredoxin => DADP + H2O + Oxidized thioredoxin  (cytosol)
   Genes: WP_012115276.1 or WP_012116644.1 or WP_049775973.1

55. Deoxyadenylate kinase (DADK), EC 2.7.4.3
   ATP + DAMP <=> ADP + DADP  (cytosol)
   Genes: WP_012114580.1 or WP_012116748.1

56. Nucleoside-diphosphate kinase (ATP:dADP) (NDPK8), EC 2.7.4.6
   ATP + DADP <=> ADP + DATP  (cytosol)
   Genes: WP_012114348.1 or WP_012116748.1

57. Nucleoside triphosphate pyrophosphorylase (datp) (NTPP5), EC 3.6.1.19
   DATP + H2O => DAMP + H+ + Diphosphate  (cytosol)
   Genes: WP_012116361.1

58. Ribonucleoside-diphosphate reductase (GDP) (RNDR2), EC 1.17.4.1
   GDP + Reduced thioredoxin => DGDP + H2O + Oxidized thioredoxin  (cytosol)
   Genes: WP_012115276.1 or WP_012116644.1 or WP_049775973.1

59. Deoxyguanylate kinase (dGMP:ATP) (DGK1), EC 2.7.4.8
   ATP + DGMP <=> ADP + DGDP  (cytosol)
   Genes: WP_012115113.1

60. Nucleoside-diphosphate kinase (ATP:dGDP) (NDPK5), EC 2.7.4.6
   ATP + DGDP <=> ADP + DGTP  (cytosol)
   Genes: WP_012114348.1 or WP_012116748.1

61. Nucleoside triphosphate pyrophosphorylase (dgtp) (NTPP1), EC 3.6.1.19
   DGTP + H2O => DGMP + H+ + Diphosphate  (cytosol)
   Genes: WP_012116361.1

62. Nucleoside triphosphate tripolyhydrolase (NTPTP1), EC 3.1.5.1
   DGTP + H2O => Deoxyguanosine + Inorganic triphosphate  (cytosol)
   Genes: WP_012116213.1

63. Ribonucleoside-diphosphate reductase (UDP) (RNDR4), EC 1.17.4.1
   Reduced thioredoxin + UDP => DUDP + H2O + Oxidized thioredoxin  (cytosol)
   Genes: WP_012115276.1 or WP_012116644.1 or WP_049775973.1